Biotin biosynthesis in Mucilaginibacter xinganensis

Class: Cofactor biosynthesis. Proteins placed by automatic annotation (unreviewed entries).

Sub-pathway: 7,8-diaminononanoate from 8-amino-7-oxononanoate (SAM route)
Step 1 of 1: adenosylmethionine--8-amino-7-oxononanoate transaminase (EC 2.6.1.62). Genes: bioA (MuYL_2405, A0A223NWP7)
  (8S)-8-amino-7-oxononanoate + S-adenosyl-L-methionine = S-adenosyl-4-methylsulfanyl-2-oxobutanoate + (7R,8S)-7,8-diammoniononanoate [RHEA:16861]

Sub-pathway: biotin from 7,8-diaminononanoate
Step 1 of 2: dethiobiotin synthase (EC 6.3.3.3). Genes: bioD (MuYL_2830, A0A223NXW9)
  (7R,8S)-7,8-diammoniononanoate + CO2 + ATP = (4R,5S)-dethiobiotin + ADP + phosphate + 3 H(+) [RHEA:15805]
  (7R,8S)-8-amino-7-(carboxyamino)nonanoate + ATP = (4R,5S)-dethiobiotin + ADP + phosphate + H(+) [RHEA:63684]
Step 2 of 2: biotin synthase (EC 2.8.1.6). Genes: bioB (MuYL_2989, A0A223NYU4)
  (4R,5S)-dethiobiotin + (sulfur carrier)-SH + 2 reduced [2Fe-2S]-[ferredoxin] + 2 S-adenosyl-L-methionine = (sulfur carrier)-H + biotin + 2 5'-deoxyadenosine + 2 L-methionine + 2 oxidized [2Fe-2S]-[ferredoxin] [RHEA:22060]
